PHKG1: predicted functional interactions
Reactome functional interaction network. Organism: Homo sapiens.

PHKG1 has a predicted functional interaction (classifier score) with PHKA2 (0.93), PHKG2 (0.98).